Organism: Arabidopsis thaliana. Proteins placed by automatic annotation (unreviewed entries).

Other members. Genes: TRM82 (At1g03110, F4HZC1)

Pathway: N(7)-methylguanine-tRNA biosynthesis (trna modification) in Arabidopsis thaliana.
